One subsystem of Path2Models BMID000000140504, a genome-scale metabolic model of Theileria parva strain Muguga: 2 reactions and 2 genes.
The model assigns no subsystems; reactions are grouped by the KEGG pathway of their KEGG reaction, so a group may be only a fragment of its pathway. Arrows are two-way because the pipeline did not curate directions.

- H2O + NAD(+) + L-glutamate <=> H(+) + NADH(2-) + NH4(+) + 2-oxoglutarate in the intracellular. L-glutamate:NAD+ oxidoreductase (deaminating) (EC 1.4.1.2, 1.4.1.3, 1.4.1.4), encoded by gdh2 [TP04_0883] or aatB [TP02_0046]. KEGG R00243.
- H2O + NADP(+) + L-glutamate <=> H(+) + NH4(+) + 2-oxoglutarate + NADPH in the intracellular. L-Glutamate:NADP+ oxidoreductase (deaminating) (EC 1.4.1.13, 1.4.1.2, 1.4.1.3, 1.4.1.4), encoded by aatB [TP02_0046] or gdh2 [TP04_0883]. KEGG R00248.

Genes: gdh2, aatB

Subsystem: D-Glutamine and D-glutamate metabolism